Virion - Adenovirus - Cyclopterus lumpus (lumpfish)
KEGG pathway clum03267
Organism: Cyclopterus lumpus (lumpfish) (Eukaryotes > Animals > Fishes > other Teleostei)
Derived from the reference map by orthology, which does not show that the pathway is active here.
Class: Genetic Information Processing > Information processing in viruses

Genes:
* 117733226: membrane cofactor protein [K04007]
* 117741669: CD86 antigen [K05413]
* vsig8b (117735881): V-set and immunoglobulin domain-containing protein 8b [K06788]
* 117740742: coxsackievirus and adenovirus receptor [K06788]
* cxadr (117743120): coxsackievirus and adenovirus receptor homolog [K06788]
